A KEGG organism pathway
Organism: Staphylococcus simiae (Prokaryotes > Bacteria > Bacilli > Staphylococcus)
Derived from the reference map by orthology, which does not show that the pathway is active here.

Reactions:
- Acetyl-CoA => Acetoacetyl-CoA. 2 Acetyl-CoA <=> CoA + Acetoacetyl-CoA (R00238, EC 2.3.1.9). Catalysed by acetyl-CoA C-acetyltransferase: 3-ketoacyl-CoA thiolase (SAMEA4384339_0311).
- 2-Phosphoglycolate => Glycolate. 2-Phosphoglycolate + H2O <=> Glycolate + Orthophosphate (R01334, EC 3.1.3.18). Catalysed by phosphoglycolate phosphatase: gph (SAMEA4384339_0507), ppaX (SAMEA4384339_0524).
- Hydrogen peroxide => Oxygen. 2 Hydrogen peroxide <=> Oxygen + 2 H2O (R00009, EC 1.11.1.6). Catalysed by catalase: katA (SAMEA4384339_1231).
- Glycine => L-Serine. 5,10-Methylenetetrahydrofolate + Glycine + H2O <=> Tetrahydrofolate + L-Serine (R00945, EC 2.1.2.1). Catalysed by glycine hydroxymethyltransferase: glyA (SAMEA4384339_1948).
- Hydroxypyruvate => D-Glycerate. D-Glycerate + NAD+ <=> Hydroxypyruvate + NADH + H+ (R01388, EC 1.1.1.26). Catalysed by glyoxylate reductase: ghrB_1 (SAMEA4384339_0788).
- Glycine => Ammonia. Glycine + Tetrahydrofolate + NAD+ <=> 5,10-Methylenetetrahydrofolate + Ammonia + CO2 + NADH + H+ (R01221, EC 1.4.1.27). Catalysed by glycine cleavage system P protein (glycine dehydrogenase) subunit 1: gcvPA (SAMEA4384339_1427); glycine cleavage system P protein (glycine dehydrogenase) subunit 2: gcvPB (SAMEA4384339_1426); dihydrolipoyl dehydrogenase: pdhD (SAMEA4384339_1008), SAMEA4384339_1410; glycine cleavage system T protein (aminomethyltransferase): gcvT (SAMEA4384339_1428); glycine cleavage system H protein: gcvH_2 (SAMEA4384339_0763).
- Acetyl-CoA + Oxaloacetate <=> Citrate. Citrate + CoA <=> Acetyl-CoA + H2O + Oxaloacetate (R00351, EC 2.3.3.1, 2.3.3.5). Catalysed by citrate synthase: citZ (SAMEA4384339_1578).
- Citrate <=> cis-Aconitate. Citrate <=> cis-Aconitate + H2O (R01325, EC 4.2.1.3). Catalysed by aconitate hydratase: citB (SAMEA4384339_1248).
- cis-Aconitate <=> Isocitrate. Isocitrate <=> cis-Aconitate + H2O (R01900, EC 4.2.1.3). Catalysed by aconitate hydratase: citB.
- Formate <=> CO2. Formate + NAD+ <=> H+ + CO2 + NADH (R00519, EC 1.17.1.9). Catalysed by formate dehydrogenase: SAMEA4384339_0125; formate dehydrogenase major subunit: SAMEA4384339_2138.
- Glycolate <=> Glyoxylate. Glycolate + NAD+ <=> Glyoxylate + NADH + H+ (R00717, EC 1.1.1.26). Catalysed by glyoxylate reductase: ghrB_1.
- L-Glutamate => L-Glutamine. ATP + L-Glutamate + Ammonia <=> ADP + Orthophosphate + L-Glutamine (R00253, EC 6.3.1.2). Catalysed by glutamine synthetase: glnA (SAMEA4384339_1193).
- D-Glycerate => 2-Phospho-D-glycerate. D-Glycerate + ATP <=> 2-Phospho-D-glycerate + ADP (R08572, EC 2.7.1.165). Catalysed by glycerate 2-kinase: glxK_2 (SAMEA4384339_2254), glxK_1 (SAMEA4384339_0688).
- Acetate => Acetyl-CoA. ATP + Acetate + CoA <=> AMP + Diphosphate + Acetyl-CoA (R00235, EC 6.2.1.1). Catalysed by acetyl-CoA synthetase: acsA (SAMEA4384339_1616), bclA (SAMEA4384339_2414).

This pathway is Glyoxylate and dicarboxylate metabolism - Staphylococcus simiae.
KEGG pathway ssim00630
Class: Metabolism > Carbohydrate metabolism

Modules complete in this genome:
- Glycine cleavage system (M00621)
